DTDP-L-rhamnose biosynthesis in Cellulomonas aerilata

Class: Carbohydrate biosynthesis. Proteins placed by automatic annotation (unreviewed entries).

Member: dTDP-4-dehydrorhamnose 3,5-epimerase (EC 5.1.3.13). Genes: rfbC (CAE01nite_28030, A0A512DF27)
  dTDP-4-dehydro-6-deoxy-alpha-D-glucose = dTDP-4-dehydro-beta-L-rhamnose [RHEA:16969]
Other members. Genes: rfbD (CAE01nite_21810, A0A512DDA2)
